Oxidative phosphorylation in Rheinheimera salexigens

Class: Energy metabolism. Proteins placed by automatic annotation (unreviewed entries).

Member: cytochrome-c oxidase (EC 7.1.1.9). Genes: BI198_00560 (A0A1E7Q2D9), BI198_09405 (A0A1E7Q6I6)
  4 Fe(II)-[cytochrome c] + O2 + 8 H(+)(in) = 4 Fe(III)-[cytochrome c] + 2 H2O + 4 H(+)(out) [RHEA:11436]
Other members. Genes: BI198_09420 (A0A1E7Q6F4)
